Fatty acid beta-oxidation in Pseudogymnoascus destructans 20631-21

Class: Lipid metabolism. Proteins placed by automatic annotation (unreviewed entries).

Member: enoyl-CoA hydratase 2 (EC 4.2.1.119); (3R)-hydroxyacyl-CoA dehydrogenase (EC 1.1.1.n12). Genes: GMDG_01464 (L8FV79)
  a (3R)-3-hydroxyacyl-CoA = a (2E)-enoyl-CoA + H2O [RHEA:26526]
  a (3R)-3-hydroxyacyl-CoA + NAD(+) = a 3-oxoacyl-CoA + NADH + H(+) [RHEA:32711]
Other members. Genes: GMDG_05780 (L8FPK6)
